Organism: Homo sapiens
Evidence: text mining, prediction, high-throughput screens or automatic expansion of pathway diagrams; not curated as such by hand

Text-mined or predicted regulation:
MAPK3 (Mitogen-activated protein kinase 3) acts on [this gene product] [REACH; PMID 23712012]
FOS (Protein c-Fos) induces transcription of [this gene product] [ExTRI, GEREDB; PMID 8065354, 9454625]
CEBPA (CCAAT/enhancer-binding protein alpha) represses transcription of [this gene product] [GEREDB, PAZAR, DoRothEA confidence D; PMID 12522006]
GLI2 (Transcription activator GLI2) represses transcription of [this gene product] [TFactS, DoRothEA confidence D; PMID 14691458]
HBP1 (HMG box-containing protein 1) induces transcription of [this gene product] [TFactS, DoRothEA confidence D; PMID 16179914]
HIF1A (Hypoxia-inducible factor 1-alpha) regulates transcription of [this gene product] [HTRIdb, PAZAR, DoRothEA confidence D; PMID 19828020]
HMGA2 (High mobility group protein HMGI-C) induces transcription of [this gene product] [GEREDB; PMID 9690519]
PGR (Progesterone receptor) represses transcription of [this gene product] [GEREDB; PMID 12080023]
SMAD1 (SMAD family member 1) induces transcription of [this gene product] [GEREDB; PMID 12055092]
Transcription factors without a cited paper, each regulates transcription of [this gene product]: E2F4, FOXA1, FOXP1, HNF4A, MITF [PAZAR, DoRothEA confidence D]; EBF1, ELK4, GATA1, HMGN3, KAT2A, NR3C1, PAX5, POU2F2, RAD21, SIN3A, SMARCA4, SMARCB1, SMARCC1, SMC3, TAF1, TCF12, TFAP2A, ZBTB7A [ENCODE-proximal]; EGR1 [ARACNe-GTEx, ENCODE-proximal, PAZAR, DoRothEA confidence D]; ELF1, ETV1, KLF1, MAZ [ReMap, DoRothEA confidence D]; SRF [ENCODE-proximal, ReMap, DoRothEA confidence D]; TFAP2C [ENCODE-proximal, PAZAR, DoRothEA confidence D]
Phosphorylation at Thr255 by MAPK14 [PhosphoNetworks]
Phosphorylation at Ser259 by GSK3B [KEA; PMID 17570479]; MAPK3 [REACH; PMID 23712012]; MAPK14 [PhosphoNetworks]

Target: JUNB
Identifier: P17275
Protein name: Transcription factor JunB